Properdin (Thrombospondin-1, THBS1, UniProt Q28179)

Organism: Bos taurus

Regulation:
[Complement factor B-b:Complement C3b] activates (+) [Complement factor B-b:Complement C3b:Properdin]
Properdin activates (+) [Complement factor B-b:Complement C3b:Properdin]
[Complement factor B-b:Complement C3b:Properdin] activates (+) [Properdin:Complement factor B-b:Complement C3b:Complement C5]
[Properdin:Complement factor B-b:Complement C3b:Complement C5] activates (+) Complement C5a
[Properdin:Complement factor B-b:Complement C3b:Complement C5] activates (+) [Properdin:Complement C5b:Complement factor B-b:Complement C3b:Complement component C6]
Complement component C6 activates (+) [Properdin:Complement C5b:Complement factor B-b:Complement C3b:Complement component C6]
[Properdin:Complement C5b:Complement factor B-b:Complement C3b:Complement component C6] activates (+) [Complement C5b:Complement component C6:Complement component C7]

Function:
Adhesive glycoprotein that mediates cell-to-cell and cell-to-matrix interactions. Ligand for CD36 mediating antiangiogenic properties (By similarity). May play a role in dentinogenesis and/or maintenance of dentin and dental pulp. Plays a role in ER stress response, via its interaction with the activating transcription factor 6 alpha (ATF6) which produces adaptive ER stress response factors (By similarity).